Thymidylate biosynthesis in Clostridium tetani E88 Massachusetts

Genome GCF_000007625.1 (Clostridia); 5 of 7 orthologous groups present.

- NrdD, Anaerobic ribonucleoside-triphosphate reductase (COG1328; EC 1.1.98.6): CTC_RS01240 (WP_011098569.1, 704 aa)
  a ribonucleoside 5'-triphosphate + formate + H(+) = a 2'-deoxyribonucleoside 5'-triphosphate + CO2 + H2O
- Dut, dUTP pyrophosphatase (dUTPase) (COG0756; EC 3.6.1.23): CTC_RS06175 (WP_011099441.1, 145 aa)
  dUTP + H2O = dUMP + diphosphate + H(+)
- Dut2, Dimeric dUTPase (COG4508; EC 3.6.1.23): CTC_RS00565 (WP_011098465.1, 163 aa)
  dUTP + H2O = dUMP + diphosphate + H(+)
- ThyX, Thymidylate synthase, FAD-dependent (COG1351; EC 2.1.1.148): CTC_RS13475 (WP_035125448.1, 244 aa)
  dUMP + (6R)-5,10-methylene-5,6,7,8-tetrahydrofolate + NADPH + H(+) = dTMP + (6S)-5,6,7,8-tetrahydrofolate + NADP(+)
- Tmk, Thymidylate kinase (COG0125; EC 2.7.4.9): CTC_RS01040 (WP_011098537.1, 228 aa)
  dTMP + ATP = dTDP + ADP
Not found in this genome: Dcd (COG0717), ThyA (COG0207)
